PpGpp biosynthesis in Nocardiopsis alborubida

Class: Purine metabolism. Proteins placed by automatic annotation (unreviewed entries).

Sub-pathway: ppGpp from GTP
Step 1 of 2: GTP diphosphokinase (EC 2.7.6.5). Genes: HGB44_08390 (A0A7X6RPD6)
  GTP + ATP = guanosine 3'-diphosphate 5'-triphosphate + AMP [RHEA:22088]
